L-methionine biosynthesis via de novo pathway in Gordonia asplenii

Class: Amino-acid biosynthesis. Proteins placed by automatic annotation (unreviewed entries).

Sub-pathway: L-homocysteine from O-succinyl-L-homoserine
Step 1 of 1. Genes: metZ (HH308_20460, A0A848KZF1)
  O-succinyl-L-homoserine + hydrogen sulfide = L-homocysteine + succinate [RHEA:27826]

Sub-pathway: L-homoserine from L-aspartate
Step 1 of 3: aspartate kinase (EC 2.7.2.4). Genes: HH308_28040 (A0A848LBX4)
  L-aspartate + ATP = 4-phospho-L-aspartate + ADP [RHEA:23776]
Step 2 of 3: aspartate-semialdehyde dehydrogenase (EC 1.2.1.11). Genes: asd (HH308_28035, A0A848L3H4)
  L-aspartate 4-semialdehyde + phosphate + NADP(+) = 4-phospho-L-aspartate + NADPH + H(+) [RHEA:24284]
Step 3 of 3: homoserine dehydrogenase (EC 1.1.1.3). Genes: HH308_08160 (A0A848KRZ0)
  L-homoserine + NAD(+) = L-aspartate 4-semialdehyde + NADH + H(+) [RHEA:15757]
  L-homoserine + NADP(+) = L-aspartate 4-semialdehyde + NADPH + H(+) [RHEA:15761]

Sub-pathway: L-methionine from L-homocysteine (MetE route)
Step 1 of 1: 5-methyltetrahydropteroyltriglutamate--homocysteine S-methyltransferase (EC 2.1.1.14). Genes: metE (HH308_07740, A0A848KSX7)
  5-methyltetrahydropteroyltri-L-glutamate + L-homocysteine = tetrahydropteroyltri-L-glutamate + L-methionine [RHEA:21196]

Sub-pathway: L-methionine from L-homocysteine (MetH route)
Step 1 of 1: methionine synthase (EC 2.1.1.13). Genes: metH (HH308_02455, A0A848KPA7)
  (6S)-5-methyl-5,6,7,8-tetrahydrofolate + L-homocysteine = (6S)-5,6,7,8-tetrahydrofolate + L-methionine [RHEA:11172]

Sub-pathway: O-acetyl-L-homoserine from L-homoserine
Step 1 of 1: homoserine O-acetyltransferase (EC 2.3.1.31). Genes: metA (HH308_07025, A0A848KQJ5), metXA (HH308_07315, A0A848KRY6)
  L-homoserine + acetyl-CoA = O-acetyl-L-homoserine + CoA [RHEA:13701]
